Pathway: Biosynthesis of various plant secondary metabolites - Chelativorans sp. AA-79
KEGG pathway chea00999
Organism: Chelativorans sp. AA-79 (Prokaryotes > Bacteria > Alphaproteobacteria > Chelativorans)
Derived from the reference map by orthology, which does not show that the pathway is active here.
Class: Metabolism > Biosynthesis of other secondary metabolites

Reactions:
  L-Methionine => S-Adenosyl-L-methionine. Orthophosphate + Diphosphate + S-Adenosyl-L-methionine <=> ATP + L-Methionine + H2O (R00177, EC 2.5.1.6). Catalysed by S-adenosylmethionine synthetase: metK (PVE73_25065).
  3-Dehydroshikimate => 3,5-Dehydroshikimate. 3-Dehydroshikimate + NADP+ <=> 3,5-Dehydroshikimate + NADPH + H+ (R12885, EC 1.1.1.25). Catalysed by shikimate dehydrogenase: PVE73_01135.
